Pathway: Fatty acid biosynthesis - Echinicola vietnamensis
KEGG pathway evi00061
Organism: Echinicola vietnamensis (Prokaryotes > Bacteria > Bacteroidota > Echinicola)
Derived from the reference map by orthology, which does not show that the pathway is active here.
Class: Metabolism > Lipid metabolism

## Fatty acid biosynthesis, elongation (module M00083, complete in this genome)
Step 1: Acetyl-[acyl-carrier protein] + Malonyl-[acyl-carrier protein] => Acetoacetyl-[acp]. Acetyl-[acyl-carrier protein] + Malonyl-[acyl-carrier protein] <=> Acetoacetyl-[acp] + CO2 + Acyl-carrier protein (R04355, EC 2.3.1.179). Catalysed by 3-oxoacyl-[acyl-carrier-protein] synthase II: Echvi_0470, Echvi_2314.
Step 2: Acetoacetyl-[acp] <=> (3R)-3-Hydroxybutanoyl-[acyl-carrier protein]. (3R)-3-Hydroxybutanoyl-[acyl-carrier protein] + NADP+ <=> Acetoacetyl-[acp] + NADPH + H+ (R04533, EC 1.1.1.100). Catalysed by 3-oxoacyl-[acyl-carrier protein] reductase: Echvi_4411, Echvi_4610.
Step 3: (3R)-3-Hydroxybutanoyl-[acyl-carrier protein] <=> But-2-enoyl-[acyl-carrier protein]. (3R)-3-Hydroxybutanoyl-[acyl-carrier protein] <=> But-2-enoyl-[acyl-carrier protein] + H2O (R04428, EC 4.2.1.59). Catalysed by UDP-3-O-[3-hydroxymyristoyl] N-acetylglucosamine deacetylase / 3-hydroxyacyl-[acyl-carrier-protein] dehydratase: Echvi_2261.
Step 4: But-2-enoyl-[acyl-carrier protein] <=> Butyryl-[acp]. Butyryl-[acp] + NAD+ <=> But-2-enoyl-[acyl-carrier protein] + NADH + H+ (R04429, EC 1.3.1.9). Catalysed by enoyl-[acyl-carrier protein] reductase I: Echvi_2066. Alternatively: Butyryl-[acp] + NADP+ <=> But-2-enoyl-[acyl-carrier protein] + NADPH + H+ (R04430, EC 1.3.1.10). Catalysed by enoyl-[acyl-carrier protein] reductase I: Echvi_2066.
Step 5: Butyryl-[acp] + Malonyl-[acyl-carrier protein] => 3-Oxohexanoyl-[acp]. Butyryl-[acp] + Malonyl-[acyl-carrier protein] <=> 3-Oxohexanoyl-[acp] + CO2 + Acyl-carrier protein (R04952, EC 2.3.1.179). Catalysed by 3-oxoacyl-[acyl-carrier-protein] synthase II: Echvi_0470, Echvi_2314.
Step 6: 3-Oxohexanoyl-[acp] <=> (3R)-3-Hydroxyhexanoyl-[acyl-carrier protein]. (3R)-3-Hydroxyhexanoyl-[acyl-carrier protein] + NADP+ <=> 3-Oxohexanoyl-[acp] + NADPH + H+ (R04953, EC 1.1.1.100). Catalysed by 3-oxoacyl-[acyl-carrier protein] reductase: Echvi_4411, Echvi_4610.
Step 7: (3R)-3-Hydroxyhexanoyl-[acyl-carrier protein] <=> trans-Hex-2-enoyl-[acp]. (3R)-3-Hydroxyhexanoyl-[acyl-carrier protein] <=> trans-Hex-2-enoyl-[acp] + H2O (R04954, EC 4.2.1.59). Catalysed by UDP-3-O-[3-hydroxymyristoyl] N-acetylglucosamine deacetylase / 3-hydroxyacyl-[acyl-carrier-protein] dehydratase: Echvi_2261.
Step 8: trans-Hex-2-enoyl-[acp] <=> Hexanoyl-[acp]. Hexanoyl-[acp] + NAD+ <=> trans-Hex-2-enoyl-[acp] + NADH + H+ (R04955, EC 1.3.1.9). Catalysed by enoyl-[acyl-carrier protein] reductase I: Echvi_2066. Alternatively: Hexanoyl-[acp] + NADP+ <=> trans-Hex-2-enoyl-[acp] + NADPH + H+ (R04956, EC 1.3.1.10). Catalysed by enoyl-[acyl-carrier protein] reductase I: Echvi_2066.
Step 9: Hexanoyl-[acp] + Malonyl-[acyl-carrier protein] => 3-Oxooctanoyl-[acp]. Hexanoyl-[acp] + Malonyl-[acyl-carrier protein] <=> 3-Oxooctanoyl-[acp] + CO2 + Acyl-carrier protein (R04957, EC 2.3.1.179). Catalysed by 3-oxoacyl-[acyl-carrier-protein] synthase II: Echvi_0470, Echvi_2314.
Step 10: 3-Oxooctanoyl-[acp] <=> (3R)-3-Hydroxyoctanoyl-[acyl-carrier protein]. (3R)-3-Hydroxyoctanoyl-[acyl-carrier protein] + NADP+ <=> 3-Oxooctanoyl-[acp] + NADPH + H+ (R04536, EC 1.1.1.100). Catalysed by 3-oxoacyl-[acyl-carrier protein] reductase: Echvi_4411, Echvi_4610.
Step 11: (3R)-3-Hydroxyoctanoyl-[acyl-carrier protein] <=> trans-Oct-2-enoyl-[acp]. (3R)-3-Hydroxyoctanoyl-[acyl-carrier protein] <=> trans-Oct-2-enoyl-[acp] + H2O (R04537, EC 4.2.1.59). Catalysed by UDP-3-O-[3-hydroxymyristoyl] N-acetylglucosamine deacetylase / 3-hydroxyacyl-[acyl-carrier-protein] dehydratase: Echvi_2261.
Step 12: trans-Oct-2-enoyl-[acp] <=> Octanoyl-[acp]. Octanoyl-[acp] + NAD+ <=> trans-Oct-2-enoyl-[acp] + NADH + H+ (R04958, EC 1.3.1.9). Catalysed by enoyl-[acyl-carrier protein] reductase I: Echvi_2066. Alternatively: Octanoyl-[acp] + NADP+ <=> trans-Oct-2-enoyl-[acp] + NADPH + H+ (R04959, EC 1.3.1.10). Catalysed by enoyl-[acyl-carrier protein] reductase I: Echvi_2066.
Step 13: Octanoyl-[acp] + Malonyl-[acyl-carrier protein] => 3-Oxodecanoyl-[acp]. Octanoyl-[acp] + Malonyl-[acyl-carrier protein] <=> 3-Oxodecanoyl-[acp] + CO2 + Acyl-carrier protein (R04960, EC 2.3.1.179). Catalysed by 3-oxoacyl-[acyl-carrier-protein] synthase II: Echvi_0470, Echvi_2314.
Step 14: 3-Oxodecanoyl-[acp] <=> (3R)-3-Hydroxydecanoyl-[acyl-carrier protein]. (3R)-3-Hydroxydecanoyl-[acyl-carrier protein] + NADP+ <=> 3-Oxodecanoyl-[acp] + NADPH (R04534, EC 1.1.1.100). Catalysed by 3-oxoacyl-[acyl-carrier protein] reductase: Echvi_4411, Echvi_4610.
Step 15: (3R)-3-Hydroxydecanoyl-[acyl-carrier protein] <=> trans-Dec-2-enoyl-[acp]. (3R)-3-Hydroxydecanoyl-[acyl-carrier protein] <=> trans-Dec-2-enoyl-[acp] + H2O (R04535, EC 4.2.1.59). Catalysed by UDP-3-O-[3-hydroxymyristoyl] N-acetylglucosamine deacetylase / 3-hydroxyacyl-[acyl-carrier-protein] dehydratase: Echvi_2261.
Step 16: trans-Dec-2-enoyl-[acp] <=> Decanoyl-[acp]. Decanoyl-[acp] + NAD+ <=> trans-Dec-2-enoyl-[acp] + NADH + H+ (R04961, EC 1.3.1.9). Catalysed by enoyl-[acyl-carrier protein] reductase I: Echvi_2066. Alternatively: Decanoyl-[acp] + NADP+ <=> trans-Dec-2-enoyl-[acp] + NADPH + H+ (R04962, EC 1.3.1.10). Catalysed by enoyl-[acyl-carrier protein] reductase I: Echvi_2066.
Step 17: Decanoyl-[acp] + Malonyl-[acyl-carrier protein] => 3-Oxododecanoyl-[acp]. Decanoyl-[acp] + Malonyl-[acyl-carrier protein] <=> 3-Oxododecanoyl-[acp] + CO2 + Acyl-carrier protein (R04963, EC 2.3.1.179). Catalysed by 3-oxoacyl-[acyl-carrier-protein] synthase II: Echvi_0470, Echvi_2314.
Step 18: 3-Oxododecanoyl-[acp] <=> (3R)-3-Hydroxydodecanoyl-[acyl-carrier protein]. (3R)-3-Hydroxydodecanoyl-[acyl-carrier protein] + NADP+ <=> 3-Oxododecanoyl-[acp] + NADPH + H+ (R04964, EC 1.1.1.100). Catalysed by 3-oxoacyl-[acyl-carrier protein] reductase: Echvi_4411, Echvi_4610.
Step 19: (3R)-3-Hydroxydodecanoyl-[acyl-carrier protein] <=> trans-Dodec-2-enoyl-[acp]. (3R)-3-Hydroxydodecanoyl-[acyl-carrier protein] <=> trans-Dodec-2-enoyl-[acp] + H2O (R04965, EC 4.2.1.59). Catalysed by UDP-3-O-[3-hydroxymyristoyl] N-acetylglucosamine deacetylase / 3-hydroxyacyl-[acyl-carrier-protein] dehydratase: Echvi_2261.
Step 20: trans-Dodec-2-enoyl-[acp] <=> Dodecanoyl-[acyl-carrier protein]. Dodecanoyl-[acyl-carrier protein] + NAD+ <=> trans-Dodec-2-enoyl-[acp] + NADH + H+ (R04724, EC 1.3.1.9). Catalysed by enoyl-[acyl-carrier protein] reductase I: Echvi_2066. Alternatively: Dodecanoyl-[acyl-carrier protein] + NADP+ <=> trans-Dodec-2-enoyl-[acp] + NADPH + H+ (R04725, EC 1.3.1.10). Catalysed by enoyl-[acyl-carrier protein] reductase I: Echvi_2066.
Step 21: Dodecanoyl-[acyl-carrier protein] + Malonyl-[acyl-carrier protein] => 3-Oxotetradecanoyl-[acp]. Dodecanoyl-[acyl-carrier protein] + Malonyl-[acyl-carrier protein] <=> 3-Oxotetradecanoyl-[acp] + CO2 + Acyl-carrier protein (R04726, EC 2.3.1.179). Catalysed by 3-oxoacyl-[acyl-carrier-protein] synthase II: Echvi_0470, Echvi_2314.
Step 22: 3-Oxotetradecanoyl-[acp] <=> (3R)-3-Hydroxytetradecanoyl-[acyl-carrier protein]. (3R)-3-Hydroxytetradecanoyl-[acyl-carrier protein] + NADP+ <=> 3-Oxotetradecanoyl-[acp] + NADPH + H+ (R04566, EC 1.1.1.100). Catalysed by 3-oxoacyl-[acyl-carrier protein] reductase: Echvi_4411, Echvi_4610.
Step 23: (3R)-3-Hydroxytetradecanoyl-[acyl-carrier protein] <=> trans-Tetradec-2-enoyl-[acp]. (3R)-3-Hydroxytetradecanoyl-[acyl-carrier protein] <=> trans-Tetradec-2-enoyl-[acp] + H2O (R04568, EC 4.2.1.59). Catalysed by UDP-3-O-[3-hydroxymyristoyl] N-acetylglucosamine deacetylase / 3-hydroxyacyl-[acyl-carrier-protein] dehydratase: Echvi_2261.
Step 24: trans-Tetradec-2-enoyl-[acp] <=> Tetradecanoyl-[acp]. Tetradecanoyl-[acp] + NAD+ <=> trans-Tetradec-2-enoyl-[acp] + NADH + H+ (R04966, EC 1.3.1.9). Catalysed by enoyl-[acyl-carrier protein] reductase I: Echvi_2066. Alternatively: Tetradecanoyl-[acp] + NADP+ <=> trans-Tetradec-2-enoyl-[acp] + NADPH + H+ (R04967, EC 1.3.1.10). Catalysed by enoyl-[acyl-carrier protein] reductase I: Echvi_2066.
Step 25: Tetradecanoyl-[acp] + Malonyl-[acyl-carrier protein] => 3-Oxohexadecanoyl-[acp]. Tetradecanoyl-[acp] + Malonyl-[acyl-carrier protein] <=> 3-Oxohexadecanoyl-[acp] + CO2 + Acyl-carrier protein (R04968, EC 2.3.1.179). Catalysed by 3-oxoacyl-[acyl-carrier-protein] synthase II: Echvi_0470, Echvi_2314.
Step 26: 3-Oxohexadecanoyl-[acp] <=> (3R)-3-Hydroxypalmitoyl-[acyl-carrier protein]. (3R)-3-Hydroxypalmitoyl-[acyl-carrier protein] + NADP+ <=> 3-Oxohexadecanoyl-[acp] + NADPH + H+ (R04543, EC 1.1.1.100). Catalysed by 3-oxoacyl-[acyl-carrier protein] reductase: Echvi_4411, Echvi_4610.
Step 27: (3R)-3-Hydroxypalmitoyl-[acyl-carrier protein] <=> trans-Hexadec-2-enoyl-[acp]. (3R)-3-Hydroxypalmitoyl-[acyl-carrier protein] <=> trans-Hexadec-2-enoyl-[acp] + H2O (R04544, EC 4.2.1.59). Catalysed by UDP-3-O-[3-hydroxymyristoyl] N-acetylglucosamine deacetylase / 3-hydroxyacyl-[acyl-carrier-protein] dehydratase: Echvi_2261.
Step 28: trans-Hexadec-2-enoyl-[acp] <=> Hexadecanoyl-[acp]. Hexadecanoyl-[acp] + NAD+ <=> trans-Hexadec-2-enoyl-[acp] + NADH + H+ (R04969, EC 1.3.1.9). Catalysed by enoyl-[acyl-carrier protein] reductase I: Echvi_2066. Alternatively: Hexadecanoyl-[acp] + NADP+ <=> trans-Hexadec-2-enoyl-[acp] + NADPH + H+ (R04970, EC 1.3.1.10). Catalysed by enoyl-[acyl-carrier protein] reductase I: Echvi_2066.

## Fatty acid biosynthesis, initiation (module M00082, complete in this genome)
Step 1: Acetyl-CoA <=> Malonyl-CoA. ATP + Acetyl-CoA + HCO3- <=> ADP + Orthophosphate + Malonyl-CoA (R00742, EC 6.4.1.2). Catalysed by acetyl-CoA carboxylase, biotin carboxylase subunit: Echvi_0191; acetyl-CoA carboxylase carboxyl transferase subunit alpha: Echvi_3359; acetyl-CoA carboxylase carboxyl transferase subunit beta: Echvi_0763; acetyl-CoA carboxylase biotin carboxyl carrier protein: Echvi_0190.
Step 2: Malonyl-CoA => Malonyl-[acyl-carrier protein]. Malonyl-CoA + Acyl-carrier protein <=> CoA + Malonyl-[acyl-carrier protein] (R01626, EC 2.3.1.39). Catalysed by [acyl-carrier-protein] S-malonyltransferase: Echvi_2791.
Step 3: From the substrate of step 1: Acetyl-CoA => Acetyl-[acyl-carrier protein]. Reaction R01624. No gene is listed for this step.
Step 4: Acetyl-[acyl-carrier protein] + Malonyl-[acyl-carrier protein] => Acetoacetyl-[acp]. Reaction R04355 (Echvi_0470, Echvi_2314), as in step 1 of module M00083.
Alternative to steps 3-4: Acetyl-CoA + Malonyl-[acyl-carrier protein] => Acetoacetyl-[acp]. Acetyl-CoA + Malonyl-[acyl-carrier protein] <=> Acetoacetyl-[acp] + CoA + CO2 (R10707, EC 2.3.1.180). Catalysed by 3-oxoacyl-[acyl-carrier-protein] synthase III: Echvi_0188, Echvi_3889.

## Further reactions
Hexadecanoic acid => Palmitoyl-CoA. ATP + Hexadecanoic acid + CoA <=> AMP + Palmitoyl-CoA + Diphosphate (R01280, EC 6.2.1.3). Catalysed by long-chain-fatty-acid---CoA ligase: Echvi_2567.
Acyl-[acyl-carrier protein] + Malonyl-[acyl-carrier protein] => 3-Oxoacyl-[acyl-carrier protein]. Acyl-[acyl-carrier protein] + Malonyl-[acyl-carrier protein] <=> 3-Oxoacyl-[acyl-carrier protein] + CO2 + Acyl-carrier protein (R02768, EC 2.3.1.179). Catalysed by 3-oxoacyl-[acyl-carrier-protein] synthase II: Echvi_0470, Echvi_2314.
3-Oxoacyl-[acyl-carrier protein] <=> (3R)-3-Hydroxyacyl-[acyl-carrier protein]. (3R)-3-Hydroxyacyl-[acyl-carrier protein] + NADP+ <=> 3-Oxoacyl-[acyl-carrier protein] + NADPH + H+ (R02767, EC 1.1.1.100). Catalysed by 3-oxoacyl-[acyl-carrier protein] reductase: Echvi_4411, Echvi_4610.
(3R)-3-Hydroxyacyl-[acyl-carrier protein] <=> trans-2,3-Dehydroacyl-[acyl-carrier protein]. (3R)-3-Hydroxyacyl-[acyl-carrier protein] <=> trans-2,3-Dehydroacyl-[acyl-carrier protein] + H2O (R10208, EC 4.2.1.59). Catalysed by UDP-3-O-[3-hydroxymyristoyl] N-acetylglucosamine deacetylase / 3-hydroxyacyl-[acyl-carrier-protein] dehydratase: Echvi_2261.
trans-2,3-Dehydroacyl-[acyl-carrier protein] <=> Acyl-[acyl-carrier protein]. Acyl-[acyl-carrier protein] + NAD+ <=> trans-2,3-Dehydroacyl-[acyl-carrier protein] + NADH + H+ (R01403, EC 1.3.1.9). Catalysed by enoyl-[acyl-carrier protein] reductase I: Echvi_2066.
trans-2,3-Dehydroacyl-[acyl-carrier protein] <=> Acyl-[acyl-carrier protein]. Acyl-[acyl-carrier protein] + NADP+ <=> trans-2,3-Dehydroacyl-[acyl-carrier protein] + NADPH + H+ (R01404, EC 1.3.1.10). Catalysed by enoyl-[acyl-carrier protein] reductase I: Echvi_2066.
Hexadecanoyl-[acp] + Malonyl-[acyl-carrier protein] => 3-Oxostearoyl-[acp]. Hexadecanoyl-[acp] + Malonyl-[acyl-carrier protein] <=> 3-Oxostearoyl-[acp] + Acyl-carrier protein + CO2 (R07762, EC 2.3.1.179). Catalysed by 3-oxoacyl-[acyl-carrier-protein] synthase II: Echvi_0470, Echvi_2314.
3-Oxostearoyl-[acp] <=> (3R)-3-Hydroxyoctadecanoyl-[acyl-carrier protein]. 3-Oxostearoyl-[acp] + NADPH + H+ <=> (3R)-3-Hydroxyoctadecanoyl-[acyl-carrier protein] + NADP+ (R07763, EC 1.1.1.100). Catalysed by 3-oxoacyl-[acyl-carrier protein] reductase: Echvi_4411, Echvi_4610.
(2E)-Octadecenoyl-[acp] <=> Octadecanoyl-[acyl-carrier protein]. (2E)-Octadecenoyl-[acp] + NADH + H+ <=> Octadecanoyl-[acyl-carrier protein] + NAD+ (R07765, EC 1.3.1.9). Catalysed by enoyl-[acyl-carrier protein] reductase I: Echvi_2066.
Octadecanoyl-[acyl-carrier protein] => Oleoyl-[acyl-carrier protein]. Octadecanoyl-[acyl-carrier protein] + 2 Reduced ferredoxin + Oxygen + 2 H+ <=> Oleoyl-[acyl-carrier protein] + 2 Oxidized ferredoxin + 2 H2O (R03370, EC 1.14.19.2). Catalysed by acyl-[acyl-carrier protein] desaturase: Echvi_0785.
Hexadecanoyl-[acp] => Hexadecenoyl-[acyl-carrier protein]. Hexadecanoyl-[acp] + 2 Reduced ferredoxin + Oxygen + 2 H+ <=> Hexadecenoyl-[acyl-carrier protein] + 2 Oxidized ferredoxin + 2 H2O (R08161, EC 1.14.19.2). Catalysed by acyl-[acyl-carrier protein] desaturase: Echvi_0785.
Long-chain fatty acid => Long-chain acyl-CoA. ATP + Long-chain fatty acid + CoA <=> AMP + Diphosphate + Long-chain acyl-CoA (R00390, EC 6.2.1.3). Catalysed by long-chain-fatty-acid---CoA ligase: Echvi_2567.

## Other genes on the map
Echvi_2315: acyl carrier protein [K02078]

## Modules complete in this genome
beta-Oxidation, acyl-CoA synthesis (M00086)
Fatty acid biosynthesis, initiation (M00082)
Fatty acid biosynthesis, elongation (M00083)
